Clusters of the STRING functional association network
Organism: Acinetobacter nosocomialis

Spore Coat Protein U domain, and PapC C-terminal domain: ARG16881.1, ARG16882.1, ARG16883.1, ARG16884.1, ARG17535.1
Fimbrial usher porin activity, and Type-1 fimbrial protein, A: ARG16573.1, ARG16574.1, ARG18774.1, ARG16575.1, ARG17243.1, ARG17244.1, ARG18827.1, ARG17245.1
Spore Coat Protein U domain, and Spore coat protein U: ARG16512.1, ARG16513.1, ARG16514.1, ARG16515.1, ARG16516.1, ARG16517.1
Mixed, incl. Outer membrane protein, OmpW, and Protein of unknown function (DUF1275): ARG15256.1, ARG15896.1, ARG16397.1, ARG17811.1, ARG17885.1, ARG17944.1, ARG18161.1, ARG18390.1
Biosynthesis of various secondary metabolites - part 3, and IucA / IucC family: ARG16867.1, ARG16868.1, ARG18798.1, ARG16869.1, ARG16870.1, ARG18799.1
Mixed, incl. PLD-like domain, and TonB-dependent receptor, plug domain: ARG15802.1, ARG18709.1, ARG15804.1, ARG15805.1, ARG15806.1
Mixed, incl. Lipocalin / cytosolic fatty-acid binding protein family, and Negative regulation of cell motility: ARG16215.1, ARG16216.1, ARG16218.1, ARG16219.1, ARG18749.1, ARG18750.1
Mixed, incl. SnoaL-like domain, and Transmembrane signaling receptor activity: ARG17721.1, ARG17722.1, ARG17723.1, ARG17724.1, ARG17726.1
TonB-dependent Receptor Plug Domain, and Bacterial protein of unknown function (Gcw_chp): ARG15152.1, ARG18668.1, ARG15324.1, ARG18689.1, ARG18713.1, ARG16319.1, ARG16320.1, ARG16556.1, ARG16649.1, ARG16722.1, ARG16871.1, ARG17062.1, ARG17120.1, ARG18820.1, ARG18819.1, ARG17121.1, ARG17168.1, ARG17827.1, B7L44_17365, ARG18338.1, ARG18339.1, ARG18361.1, ARG18590.1
Siderophore transport, and Monosaccharide binding: ARG15152.1, ARG18668.1, ARG18689.1, ARG18713.1, ARG16556.1, ARG16722.1, ARG16871.1, ARG17062.1, ARG17120.1, ARG18820.1, ARG18819.1, ARG17121.1, ARG17827.1, B7L44_17365, ARG18338.1, ARG18339.1, ARG18361.1
Siderophore transport: ARG18668.1, ARG18713.1, ARG16556.1, ARG16722.1, ARG16871.1, ARG17062.1, ARG17827.1, ARG18338.1, ARG18339.1, ARG18361.1
Siderophore transport: ARG18668.1, ARG16556.1, ARG16871.1, ARG17062.1, ARG18361.1
Ferric iron transmembrane transporter activity, and Bacterial protein of unknown function (Gcw_chp): ARG15324.1, ARG16319.1, ARG16320.1, ARG16649.1, ARG17168.1, ARG18590.1
Mixed, incl. Regulator of ribonuclease activity B, and Pseudouridine synthase, RsuA/RluA-like: ARG15153.1, ARG15154.1, ARG15155.1, ARG18669.1, ARG15156.1, ARG16557.1
TAT protein transport complex, and Bacterial protein of unknown function (DUF839): ARG18345.1, tatA, tatB, tatC, ARG18350.1
Mixed, incl. Secretion by cell, and Signaling receptor binding: ARG15354.1, B7L44_04985, ARG16298.1, ARG18756.1, ARG16299.1, ARG16620.1, ARG17450.1, ARG17451.1, ARG17452.1, ARG17453.1, ARG17454.1, ARG17455.1, ARG17456.1, ARG17457.1, ARG17458.1, ARG17459.1, ARG17460.1, B7L44_13215, ARG17462.1, ARG17463.1, ARG17464.1, ARG17465.1, ARG17514.1, ARG17515.1, tssI, ARG17555.1, ARG17556.1, ARG17557.1, ARG17558.1, ARG17559.1, ARG18846.1, ARG17739.1, ARG17891.1, ARG18107.1
Secretion by cell, and Signaling receptor binding: ARG15354.1, ARG16298.1, ARG18756.1, ARG16299.1, ARG17450.1, ARG17451.1, ARG17452.1, ARG17453.1, ARG17454.1, ARG17455.1, ARG17456.1, ARG17457.1, ARG17458.1, ARG17459.1, ARG17460.1, B7L44_13215, ARG17462.1, ARG17463.1, ARG17464.1, ARG17465.1, ARG17514.1, ARG17515.1, tssI, ARG17739.1, ARG17891.1
Secretion by cell, and PAAR motif: ARG15354.1, ARG17450.1, ARG17452.1, ARG17453.1, ARG17454.1, ARG17455.1, ARG17456.1, ARG17457.1, ARG17458.1, ARG17459.1, ARG17460.1, B7L44_13215, ARG17462.1, ARG17463.1, ARG17464.1, ARG17465.1, tssI, ARG17739.1, ARG17891.1
Protein export, and Protein carrier chaperone: mnmE, yidC, yidD, rnpA, secF, secD, yajC, secA, ftsY, mnmG, ffh, secB, secG, secE
Secretion by cell, and Baseplate wedge protein gp25: ARG17450.1, ARG17452.1, ARG17453.1, ARG17454.1, ARG17455.1, B7L44_13215, ARG17462.1, ARG17463.1, ARG17464.1, ARG17465.1
C-terminal, D2-small domain, of ClpB protein, and Secretion by cell: ARG17450.1, ARG17452.1, ARG17453.1, ARG17454.1, ARG17455.1
Baseplate wedge protein gp25, and Secretion by cell: B7L44_13215, ARG17462.1, ARG17463.1, ARG17464.1, ARG17465.1
Mixed, incl. PAAR motif, and 3-oxoacyl-[acyl-carrier-protein] synthase activity: ARG17456.1, ARG17457.1, ARG17458.1, ARG17459.1, ARG17460.1
Protein export: secA, ftsY, ffh, secB, secG, secE
Mixed, incl. Type 1 protein exporter, and RTX calcium-binding nonapeptide repeat (4 copies): B7L44_04985, ARG16620.1, ARG17558.1, ARG17559.1, ARG18846.1
Mostly uncharacterized, incl. Cell-substrate adhesion, and Copper transport protein C/D: ARG15317.1, ARG18690.1, ARG16500.1, ARG16627.1, ARG16644.1, ARG16756.1, ARG16757.1, ARG16877.1, ARG16878.1, ARG16880.1, ARG16992.1, ARG16993.1, ARG16994.1, ARG16995.1, ARG17029.1, ARG17097.1, ARG17235.1, ARG17615.1, ARG17750.1, ARG17806.1, ARG17807.1, ARG17832.1, ARG18871.1, pgaC, ARG17868.1, ARG17869.1, ARG17870.1, ARG18013.1, ARG18236.1, ARG18901.1
Mixed, incl. Cell-substrate adhesion, and Copper transport protein C/D: ARG15317.1, ARG18690.1, ARG16627.1, ARG16644.1, ARG16756.1, ARG16757.1, ARG16877.1, ARG16878.1, ARG16880.1, ARG16992.1, ARG16993.1, ARG16994.1, ARG16995.1, ARG17029.1, ARG17235.1, ARG17750.1, ARG17832.1, ARG18871.1, pgaC, ARG17868.1, ARG17869.1, ARG17870.1, ARG18013.1, ARG18236.1, ARG18901.1
Mixed, incl. Cell-substrate adhesion, and Copper transport protein C/D: ARG15317.1, ARG18690.1, ARG16627.1, ARG16644.1, ARG16992.1, ARG16993.1, ARG16994.1, ARG16995.1, ARG17029.1, ARG17235.1, ARG17750.1, ARG17832.1, ARG18871.1, pgaC, ARG17868.1, ARG17869.1, ARG17870.1, ARG18013.1, ARG18236.1, ARG18901.1
Mixed, incl. PgaD-like protein, and Hypothetical glycosyl hydrolase family 13: ARG15317.1, ARG16992.1, ARG16993.1, ARG16994.1, ARG16995.1, ARG17029.1, ARG18871.1, pgaC, ARG17868.1, ARG17869.1, ARG17870.1
Mixed, incl. Cell-substrate adhesion, and Acyltransferase family: ARG15317.1, ARG16992.1, ARG16993.1, ARG16994.1, ARG16995.1, ARG17029.1
Mixed, incl. PgaD-like protein, and Restriction endonuclease type II-like: ARG18871.1, pgaC, ARG17868.1, ARG17869.1, ARG17870.1
Copper transport protein C/D, and OmpW family: ARG16627.1, ARG17235.1, ARG17750.1, ARG18236.1, ARG18901.1
Mixed, incl. Short chain dehydrogenase, and Domain of unknown function (DUF4882): ARG16756.1, ARG16757.1, ARG16877.1, ARG16878.1, ARG16880.1
Mixed, incl. DNA-templated transcription, termination: ARG16500.1, ARG17097.1, ARG17615.1, ARG17806.1, ARG17807.1
Mostly uncharacterized, incl. Porin activity, and TAM protein secretion complex: ARG15229.1, ARG15267.1, ARG15284.1, ARG15400.1, ARG15478.1, ARG15479.1, ARG18698.1, lifO, ARG15573.1, ARG15574.1, ARG15575.1, ARG15576.1, ARG15661.1, ARG18704.1, ARG15662.1, ARG15824.1, B7L44_04675, ARG15980.1, ARG16188.1, ARG16594.1, ARG18777.1, ARG16595.1, ARG16596.1, ARG16964.1, ARG18807.1, ARG16998.1, ARG17112.1, ARG17113.1, ARG17114.1, ARG17115.1, ARG18836.1, ARG17825.1, ARG17826.1, ARG17987.1, B7L44_17130, ARG18143.1, ARG18144.1, ARG18898.1, ARG18159.1, ARG18160.1, ARG18905.1, ARG18363.1, ARG18364.1, ARG18427.1, ARG18429.1, ARG18454.1, ARG18455.1, ARG18492.1
Mostly uncharacterized, incl. ER-Phagosome pathway, and Alpha/beta hydrolase fold: ARG15267.1, ARG15284.1, ARG15478.1, ARG15479.1, ARG18698.1, lifO, ARG15661.1, ARG18704.1, ARG15662.1, ARG15824.1, B7L44_04675, ARG15980.1, ARG16594.1, ARG18777.1, ARG16595.1, ARG16596.1, ARG17112.1, ARG18836.1, ARG17987.1, B7L44_17130, ARG18143.1, ARG18144.1, ARG18898.1, ARG18905.1, ARG18363.1, ARG18364.1, ARG18492.1
Mostly uncharacterized, incl. Alpha/beta hydrolase fold, and Peptidase C39 family: ARG15284.1, ARG15478.1, ARG15479.1, ARG18698.1, lifO, ARG15661.1, ARG18704.1, ARG15662.1, ARG15824.1, ARG15980.1, ARG16594.1, ARG18777.1, ARG16595.1, ARG16596.1, ARG17987.1, B7L44_17130, ARG18143.1, ARG18144.1, ARG18905.1
Mixed, incl. Alpha/beta hydrolase fold, and Peptidase C39 family: ARG15284.1, ARG18698.1, lifO, ARG15824.1, ARG16594.1, ARG18777.1, ARG16595.1, ARG16596.1, B7L44_17130, ARG18143.1, ARG18144.1, ARG18905.1
Mixed, incl. Peptidase C39 family, and Organelle inner membrane: ARG15284.1, B7L44_17130, ARG18143.1, ARG18144.1, ARG18905.1
ER-Phagosome pathway, and Thioesterase-like superfamily: ARG15267.1, B7L44_04675, ARG17112.1, ARG18836.1, ARG18898.1, ARG18492.1
